A KEGG organism pathway
Organism: Roseivivax marinus (Prokaryotes > Bacteria > Alphaproteobacteria > Roseivivax)
The steps and any description are KEGG's general ones. This genome's genes are matched to them by orthology.

## Genes
LVO79_11965: D-alanine--D-alanine ligase [K01921; EC 6.3.2.4]
alr (LVO79_06255): alanine racemase [K01775; EC 5.1.1.1]
murF (LVO79_04575): UDP-N-acetylmuramoyl-tripeptide--D-alanyl-D-alanine ligase [K01929; EC 6.3.2.10]
mraY (LVO79_04580): phospho-N-acetylmuramoyl-pentapeptide-transferase [K01000; EC 2.7.8.13]
murG (LVO79_11990): undecaprenyldiphospho-muramoylpentapeptide beta-N-acetylglucosaminyltransferase [K02563; EC 2.4.1.227]

The pathway described above: Vancomycin resistance - Roseivivax marinus
KEGG pathway rmh01502
Class: Human Diseases > Drug resistance: antimicrobial

Vancomycin (VCM) is a glycopeptide antibiotic agent that inhibits the synthesis of peptidolgycan in the production of bacterial cell walls. It is active in most Gram-positive bacteria and acts by binding to the D-Ala-D-Ala C-terminus of pentapeptide, thus blocking the addition of subunits to the peptidoglycan backbone. The resistance to VCM was first described among enterococci in the late 1980s in Europe. Subsequently, vancomycin-resistant enteococci (VRE) have been observed in many countries. The genes encoding resistance are carried on plasmids that can tranfer themselves from cell to cell and on tranponsons that can jump from plamids to the chromosome. Up to now, at least six resistance operon types are characterized, namely VanA, VanB, VanC, VanD, VanE and VanG. The VanA and VanB operons are detected on plasmids or in the chromosome, whereas the rest are found in the chromosome. In addition, Streptomyces, which is non-pathogenic, non-glycopeptide-producing actinomycete, also shows high-level resistance to VCM. In Streptomyces, novel genes (vanK and vanJ) are characterized with no counterparts found in the resistance clusters of pathogenic bacteria. The expression of vancomycin resistance pathway is induced by the VanS-VanR two component system, and D-Ala-D-Lac or D-Ala-D-Ser dipsipeptides are formed in place of D-Ala-D-Ala dipeptide. Thus, VCM cannot bind to pentadepsipeptide[D-Lac] or pentadepsipeptide[D-Ser]. The D-Ala-D-Lac variation shows high levels of resistance to VCM, especially in VanA type, wheras the D-Ala-D-Ser variation shows low levels of resistance. The modified pepidoglycan can interact with cross-linking enzymes (PBPs), thus cell wall is successfully formed.
